Organism: Dulcicalothrix desertica PCC 7102. Proteins placed by automatic annotation (unreviewed entries).

Sub-pathway: L-serine from 3-phospho-D-glycerate
Step 1 of 3: phosphoglycerate dehydrogenase (EC 1.1.1.95); 2-oxoglutarate reductase (EC 1.1.1.399). Genes: serA (DSM106972_091060, A0A433UN16)
  (2R)-3-phosphoglycerate + NAD(+) = 3-phosphooxypyruvate + NADH + H(+) [RHEA:12641]
  (R)-2-hydroxyglutarate + NAD(+) = 2-oxoglutarate + NADH + H(+) [RHEA:49612]
Step 2 of 3: phosphoserine transaminase (EC 2.6.1.52). Genes: DSM106972_011940 (A0A3S1BCH8)
  O-phospho-L-serine + 2-oxoglutarate = 3-phosphooxypyruvate + L-glutamate [RHEA:14329]

Pathway: L-serine biosynthesis (amino-acid biosynthesis) in Dulcicalothrix desertica PCC 7102.
